MapMan bin: Solute transport > carrier-mediated transport > MOP superfamily > MATE family > metal-citrate complex transporter (FRD)
Species: Oryza sativa ssp. japonica
Database: MapMan bin assignment (PLAZA 5.0)
Identifier: 24.2.4.1.3
Parent bin: Solute transport > carrier-mediated transport > MOP superfamily > MATE family

Genes assigned to this bin (5):
LOC107275911 LOC4332069 LOC4347774 LOC4348274 LOC4351269
